# Glycolysis / Gluconeogenesis - Pseudomonas alkylphenolica
KEGG pathway palk00010
Organism: Pseudomonas alkylphenolica (Prokaryotes > Bacteria > other Gammaproteobacteria > Pseudomonas)
The steps and any description are KEGG's general ones. This genome's genes are matched to them by orthology.
Class: Metabolism > Carbohydrate metabolism

Glycolysis is the process of converting glucose into pyruvate and generating small amounts of ATP (energy) and NADH (reducing power). It is a central pathway that produces important precursor metabolites: six-carbon compounds of glucose-6P and fructose-6P and three-carbon compounds of glycerone-P, glyceraldehyde-3P, glycerate-3P, phosphoenolpyruvate, and pyruvate. Acetyl-CoA, another important precursor metabolite, is produced by oxidative decarboxylation of pyruvate. When the enzyme genes of this pathway are examined in completely sequenced genomes, the reaction steps of three-carbon compounds from glycerone-P to pyruvate form a conserved core module, which is found in almost all organisms and which sometimes contains operon structures in bacterial genomes. Gluconeogenesis is a synthesis pathway of glucose from noncarbohydrate precursors. It is essentially a reversal of glycolysis with minor variations of alternative paths.

Gluconeogenesis, oxaloacetate => fructose-6P (module M00003, complete in this genome):
1. Oxaloacetate => Phosphoenolpyruvate. ATP + Oxaloacetate <=> ADP + Phosphoenolpyruvate + CO2 (R00341, EC 4.1.1.49). Catalysed by phosphoenolpyruvate carboxykinase (ATP): PSAKL28_02710.
2. Phosphoenolpyruvate <=> 2-Phospho-D-glycerate. 2-Phospho-D-glycerate <=> Phosphoenolpyruvate + H2O (R00658, EC 4.2.1.11). Catalysed by enolase 1/2/3: PSAKL28_40900.
3. 2-Phospho-D-glycerate <=> 3-Phospho-D-glycerate (R01518, EC 5.4.2.12). Catalysed by 2,3-bisphosphoglycerate-independent phosphoglycerate mutase: PSAKL28_49460.
4. 3-Phospho-D-glycerate <=> 3-Phospho-D-glyceroyl phosphate. ATP + 3-Phospho-D-glycerate <=> ADP + 3-Phospho-D-glyceroyl phosphate (R01512, EC 2.7.2.3). Catalysed by phosphoglycerate kinase: PSAKL28_48560.
5. 3-Phospho-D-glyceroyl phosphate <=> D-Glyceraldehyde 3-phosphate. D-Glyceraldehyde 3-phosphate + Orthophosphate + NAD+ <=> 3-Phospho-D-glyceroyl phosphate + NADH + H+ (R01061, EC 1.2.1.12). Catalysed by glyceraldehyde 3-phosphate dehydrogenase (phosphorylating): PSAKL28_42380, PSAKL28_16500.
6. D-Glyceraldehyde 3-phosphate <=> Glycerone phosphate (R01015, EC 5.3.1.1). Catalysed by triosephosphate isomerase (TIM): PSAKL28_07290.
7. Glycerone phosphate + D-Glyceraldehyde 3-phosphate <=> D-Fructose 1,6-bisphosphate. D-Fructose 1,6-bisphosphate <=> Glycerone phosphate + D-Glyceraldehyde 3-phosphate (R01068, EC 4.1.2.13). Catalysed by fructose-bisphosphate aldolase, class II: PSAKL28_48530.
8. D-Fructose 1,6-bisphosphate => D-Fructose 6-phosphate. D-Fructose 1,6-bisphosphate + H2O <=> D-Fructose 6-phosphate + Orthophosphate (R00762, EC 3.1.3.11). Catalysed by fructose-1,6-bisphosphatase I: PSAKL28_49330.

Pyruvate oxidation, pyruvate => acetyl-CoA (module M00307, complete in this genome):
1. Pyruvate + Thiamin diphosphate => 2-(alpha-Hydroxyethyl)thiamine diphosphate. Pyruvate + Thiamin diphosphate <=> 2-(alpha-Hydroxyethyl)thiamine diphosphate + CO2 (R00014, EC 1.2.4.1). Catalysed by pyruvate dehydrogenase E1 component: PSAKL28_08970, PSAKL28_03720.
2. 2-(alpha-Hydroxyethyl)thiamine diphosphate + Enzyme N6-(lipoyl)lysine <=> [Dihydrolipoyllysine-residue acetyltransferase] S-acetyldihydrolipoyllysine + Thiamin diphosphate (R03270, EC 1.2.4.1). Catalysed by pyruvate dehydrogenase E1 component: PSAKL28_08970, PSAKL28_03720.
3. [Dihydrolipoyllysine-residue acetyltransferase] S-acetyldihydrolipoyllysine <=> Acetyl-CoA + Enzyme N6-(dihydrolipoyl)lysine. Acetyl-CoA + Enzyme N6-(dihydrolipoyl)lysine <=> CoA + [Dihydrolipoyllysine-residue acetyltransferase] S-acetyldihydrolipoyllysine (R02569, EC 2.3.1.12). Catalysed by pyruvate dehydrogenase E2 component (dihydrolipoyllysine-residue acetyltransferase): PSAKL28_03710.
Alternative to steps 1-3: Pyruvate => Acetyl-CoA. Pyruvate + CoA + NAD+ <=> Acetyl-CoA + CO2 + NADH + H+ (R00209, EC 1.2.1.104). Catalysed by pyruvate dehydrogenase E1 component: PSAKL28_08970, PSAKL28_03720; dihydrolipoyl dehydrogenase: PSAKL28_36080, PSAKL28_52340, PSAKL28_37990; pyruvate dehydrogenase E2 component (dihydrolipoyllysine-residue acetyltransferase): PSAKL28_03710.
4. Enzyme N6-(dihydrolipoyl)lysine <=> Enzyme N6-(lipoyl)lysine. Enzyme N6-(dihydrolipoyl)lysine + NAD+ <=> Enzyme N6-(lipoyl)lysine + NADH + H+ (R07618, EC 1.8.1.4). Catalysed by dihydrolipoyl dehydrogenase: PSAKL28_36080, PSAKL28_52340, PSAKL28_37990.

Glycolysis (Embden-Meyerhof pathway), glucose => pyruvate (module M00001, partly present):
1. alpha-D-Glucose => alpha-D-Glucose 6-phosphate. ATP + alpha-D-Glucose <=> ADP + alpha-D-Glucose 6-phosphate (R01786, EC 2.7.1.2). Catalysed by glucokinase: PSAKL28_42360.
2. alpha-D-Glucose 6-phosphate <=> D-Fructose 6-phosphate (R13199, EC 5.3.1.9). Catalysed by glucose-6-phosphate isomerase: PSAKL28_07440.
3. D-Fructose 6-phosphate => D-Fructose 1,6-bisphosphate. Reaction R00756 or R05805. No gene is listed for this step.
4. D-Fructose 1,6-bisphosphate <=> Glycerone phosphate + D-Glyceraldehyde 3-phosphate. Reaction R01068 (PSAKL28_48530), as in step 7 of module M00003.
5. Glycerone phosphate <=> D-Glyceraldehyde 3-phosphate. Reaction R01015 (PSAKL28_07290), as in step 6 of module M00003.
6. D-Glyceraldehyde 3-phosphate <=> 3-Phospho-D-glyceroyl phosphate. Reaction R01061 (PSAKL28_42380, PSAKL28_16500), as in step 5 of module M00003.
7. 3-Phospho-D-glyceroyl phosphate <=> 3-Phospho-D-glycerate. Reaction R01512 (PSAKL28_48560), as in step 4 of module M00003.
8. 3-Phospho-D-glycerate <=> 2-Phospho-D-glycerate. Reaction R01518 (PSAKL28_49460), as in step 3 of module M00003.
9. 2-Phospho-D-glycerate <=> Phosphoenolpyruvate. Reaction R00658 (PSAKL28_40900), as in step 2 of module M00003.
10. Phosphoenolpyruvate => Pyruvate. ATP + Pyruvate <=> ADP + Phosphoenolpyruvate (R00200, EC 2.7.1.40). Catalysed by pyruvate kinase: PSAKL28_09820, PSAKL28_36930.

Further reactions:
beta-D-Glucose => beta-D-Glucose 6-phosphate. ATP + beta-D-Glucose <=> ADP + beta-D-Glucose 6-phosphate (R01600, EC 2.7.1.2). Catalysed by glucokinase: PSAKL28_42360.
alpha-D-Glucose 6-phosphate <=> beta-D-Glucose 6-phosphate (R02739, EC 5.1.3.15, 5.3.1.9). Catalysed by glucose-6-phosphate 1-epimerase: PSAKL28_51970; glucose-6-phosphate isomerase: PSAKL28_07440.
alpha-D-Glucose 6-phosphate <=> beta-D-Fructose 6-phosphate (R02740, EC 5.3.1.9). Catalysed by glucose-6-phosphate isomerase: PSAKL28_07440.
D-Glyceraldehyde 3-phosphate => 3-Phospho-D-glycerate. D-Glyceraldehyde 3-phosphate + NADP+ + H2O <=> 3-Phospho-D-glycerate + NADPH + H+ (R01058, EC 1.2.1.9). Catalysed by glyceraldehyde-3-phosphate dehydrogenase (NADP+): PSAKL28_23480.
Pyruvate <=> Phosphoenolpyruvate. ATP + Pyruvate + H2O <=> AMP + Phosphoenolpyruvate + Orthophosphate (R00199, EC 2.7.9.2). Catalysed by pyruvate, water dikinase: PSAKL28_15750.
Acetyl-CoA => Acetate. ATP + Acetate + CoA <=> ADP + Acetyl-CoA + Orthophosphate (R00229, EC 6.2.1.13). Catalysed by acetate---CoA ligase (ADP-forming): PSAKL28_23940.
Acetate => Acetyl-CoA. ATP + Acetate + CoA <=> AMP + Diphosphate + Acetyl-CoA (R00235, EC 6.2.1.1). Catalysed by acetyl-CoA synthetase: PSAKL28_07430, PSAKL28_35450, PSAKL28_38280.
Acetaldehyde <=> Acetate. Acetaldehyde + NAD+ + H2O <=> Acetate + NADH + H+ (R00710, EC 1.2.1.3). Catalysed by aldehyde dehydrogenase (NAD+): PSAKL28_30820, PSAKL28_23970.
Acetaldehyde <=> Acetate. Acetaldehyde + NADP+ + H2O <=> Acetate + NADPH + H+ (R00711, EC 1.2.1.-). Catalysed by aldehyde dehydrogenase: PSAKL28_06260.
Ethanol <=> Acetaldehyde. Ethanol + NADP+ <=> Acetaldehyde + NADPH + H+ (R00746, EC 1.1.1.2). Catalysed by alcohol dehydrogenase (NADP+): PSAKL28_29900.
Ethanol <=> Acetaldehyde. Ethanol + NAD+ <=> Acetaldehyde + NADH + H+ (R00754, EC 1.1.1.1). Catalysed by S-(hydroxymethyl)glutathione dehydrogenase / alcohol dehydrogenase: PSAKL28_40860; alcohol dehydrogenase: PSAKL28_23300.
D-Glucose 1-phosphate <=> alpha-D-Glucose 6-phosphate (R00959, EC 5.4.2.2). Catalysed by phosphoglucomutase: PSAKL28_23100; phosphomannomutase / phosphoglucomutase: PSAKL28_51510.

Modules complete in this genome:
Glycolysis, core module involving three-carbon compounds (M00002)
Gluconeogenesis, oxaloacetate => fructose-6P (M00003)
Pyruvate oxidation, pyruvate => acetyl-CoA (M00307)
